A KEGG organism pathway
Organism: Burkholderia lata (Prokaryotes > Bacteria > Betaproteobacteria > Burkholderia)
Derived from the reference map by orthology, which does not show that the pathway is active here.

## Reaction sequence 1
Step 1: Chorismate <=> 4-Hydroxybenzoate. 4-Hydroxybenzoate + Pyruvate <=> Chorismate (R01302, EC 4.1.3.40). Catalysed by chorismate lyase: Bcep18194_A5685; chorismate lyase / 3-hydroxybenzoate synthase: Bcep18194_A6087.
Step 2: 4-Hydroxybenzoate + all-trans-Polyprenyl diphosphate => 4-Hydroxy-3-polyprenylbenzoate. all-trans-Polyprenyl diphosphate + 4-Hydroxybenzoate <=> 4-Hydroxy-3-polyprenylbenzoate + Diphosphate (R05000, EC 2.5.1.39). Catalysed by 4-hydroxybenzoate polyprenyltransferase: Bcep18194_A3815.
Step 3: 4-Hydroxy-3-polyprenylbenzoate => 2-Polyprenylphenol. 2-Polyprenylphenol + CO2 <=> 4-Hydroxy-3-polyprenylbenzoate (R04985, EC 4.1.1.98). Catalysed by 4-hydroxy-3-polyprenylbenzoate decarboxylase: Bcep18194_A4053; flavin prenyltransferase: Bcep18194_B0635, Bcep18194_A3594.
Step 4: 2-Polyprenylphenol => 2-Polyprenyl-6-hydroxyphenol. 2-Polyprenylphenol + NADPH + H+ + Oxygen <=> 2-Polyprenyl-6-hydroxyphenol + NADP+ + H2O (R08768, EC 1.14.13.240). Catalysed by 2-polyprenylphenol 6-hydroxylase: Bcep18194_A3612.
Step 5: 2-Polyprenyl-6-hydroxyphenol => 2-Polyprenyl-6-methoxyphenol. 2-Polyprenyl-6-hydroxyphenol + S-Adenosyl-L-methionine <=> 2-Polyprenyl-6-methoxyphenol + S-Adenosyl-L-homocysteine (R08769, EC 2.1.1.222). Catalysed by 2-polyprenyl-6-hydroxyphenyl methylase / 3-demethylubiquinone-9 3-methyltransferase: Bcep18194_A4151.
Step 6: 2-Polyprenyl-6-methoxyphenol => 2-Methoxy-6-all-trans-polyprenyl-1,4-benzoquinol. 2-Polyprenyl-6-methoxyphenol + Oxygen <=> 2-Methoxy-6-all-trans-polyprenyl-1,4-benzoquinol + H2O (R12658, EC 1.14.13.-). Catalysed by 2-octaprenyl-6-methoxyphenol hydroxylase: Bcep18194_A3780.
Step 7: 2-Methoxy-6-all-trans-polyprenyl-1,4-benzoquinol => 5-Methoxy-2-methyl-3-(all-trans-polyprenyl)benzene-1,4-diol. S-Adenosyl-L-methionine + 2-Methoxy-6-all-trans-polyprenyl-1,4-benzoquinol <=> S-Adenosyl-L-homocysteine + 5-Methoxy-2-methyl-3-(all-trans-polyprenyl)benzene-1,4-diol (R09737, EC 2.1.1.201). Catalysed by demethylmenaquinone methyltransferase / 2-methoxy-6-polyprenyl-1,4-benzoquinol methylase: Bcep18194_A6059.
Step 8: 5-Methoxy-2-methyl-3-(all-trans-polyprenyl)benzene-1,4-diol => 3-Demethylubiquinol. 5-Methoxy-2-methyl-3-(all-trans-polyprenyl)benzene-1,4-diol + Reduced acceptor + Oxygen <=> 3-Demethylubiquinol + Acceptor + H2O (R12067, EC 1.14.99.60). Catalysed by 3-demethoxyubiquinol 3-hydroxylase: Bcep18194_A3635.
Step 9: 3-Demethylubiquinol => Ubiquinol. S-Adenosyl-L-methionine + 3-Demethylubiquinol <=> S-Adenosyl-L-homocysteine + Ubiquinol (R12657, EC 2.1.1.64). Catalysed by 2-polyprenyl-6-hydroxyphenyl methylase / 3-demethylubiquinone-9 3-methyltransferase: Bcep18194_A4151.

## Further reactions
  Chorismate <=> Isochorismate (R01717, EC 5.4.4.2). Catalysed by salicylate biosynthesis isochorismate synthase: Bcep18194_B0667.
  Demethylmenaquinol => Menaquinol. Demethylmenaquinol + S-Adenosyl-L-methionine <=> Menaquinol + S-Adenosyl-L-homocysteine (R09736, EC 2.1.1.163). Catalysed by demethylmenaquinone methyltransferase / 2-methoxy-6-polyprenyl-1,4-benzoquinol methylase: Bcep18194_A6059.
  Phylloquinone => Phylloquinol. Phylloquinone + NADH + H+ <=> Phylloquinol + NAD+ (R03816, EC 1.6.5.2). Catalysed by NAD(P)H dehydrogenase (quinone): Bcep18194_B2332; NAD(P)H dehydrogenase (quinone): Bcep18194_A4600, Bcep18194_C7634, Bcep18194_A3414, Bcep18194_B2749; NAD(P)H dehydrogenase (quinone): Bcep18194_B2980.
  Links 2-Polyprenyl-3-methyl-6-methoxy-1,4-benzoquinone and 2-Polyprenyl-3-methyl-5-hydroxy-6-methoxy-1,4-benzoquinone. 2-Polyprenyl-3-methyl-6-methoxy-1,4-benzoquinone + Reduced acceptor + Oxygen <=> 2-Polyprenyl-3-methyl-5-hydroxy-6-methoxy-1,4-benzoquinone + Acceptor + H2O (R08775, EC 1.14.13.-). Catalysed by 3-demethoxyubiquinol 3-hydroxylase: Bcep18194_A3635.
  Menaquinone => Menaquinol. Menaquinone + H+ + NADH <=> Menaquinol + NAD+ (R02964, EC 1.6.5.2). Catalysed by NAD(P)H dehydrogenase (quinone): Bcep18194_B2332; NAD(P)H dehydrogenase (quinone): Bcep18194_A4600, Bcep18194_C7634, Bcep18194_A3414, Bcep18194_B2749; NAD(P)H dehydrogenase (quinone): Bcep18194_B2980.
  3-(4-Hydroxyphenyl)pyruvate => Homogentisate. 3-(4-Hydroxyphenyl)pyruvate + Oxygen <=> Homogentisate + CO2 (R02521, EC 1.13.11.27). Catalysed by 4-hydroxyphenylpyruvate dioxygenase: Bcep18194_B1625, Bcep18194_A3420.
  4-Hydroxybenzoyl-CoA => 4-Hydroxybenzoate. 4-Hydroxybenzoyl-CoA + H2O <=> 4-Hydroxybenzoate + CoA (R01301, EC 3.1.2.23). Catalysed by 4-hydroxybenzoyl-CoA thioesterase: Bcep18194_A4902.
  2-Polyprenyl-6-methoxyphenol + Oxygen <=> 2-Polyprenyl-6-methoxy-1,4-benzoquinone + H2O (R08773, EC 1.14.13.-). Catalysed by 2-octaprenyl-6-methoxyphenol hydroxylase: Bcep18194_A3780.
  2-Polyprenyl-6-methoxy-1,4-benzoquinone + S-Adenosyl-L-methionine <=> 2-Polyprenyl-3-methyl-6-methoxy-1,4-benzoquinone + S-Adenosyl-L-homocysteine (R08774). Catalysed by demethylmenaquinone methyltransferase / 2-methoxy-6-polyprenyl-1,4-benzoquinol methylase: Bcep18194_A6059.

Name of this pathway: Ubiquinone and other terpenoid-quinone biosynthesis - Burkholderia lata
KEGG pathway bur00130
Class: Metabolism > Metabolism of cofactors and vitamins

## Modules complete in this genome
  Ubiquinone biosynthesis, prokaryotes, chorismate (+ polyprenyl-PP) => ubiquinol (M00117)
